Gut microbiome atlas model msp_0919: Peptidoglycan biosynthesis
Organism: unclassified Sutterella (metagenomic species pangenome msp_0919)
8 reactions.
The model file names no subsystems; reactions are grouped by the subsystem or pathway that their identifiers have in BiGG, VMH, KEGG or MetaCyc, so a group may be only a fragment of its pathway.

- ATP + Ala-Ala + UDP-N-acetylmuramoyl-L-alanyl-D-glutamyl-L-lysine → ADP + Phosphate + H+ + UDP-N-acetylmuramoyl-L-alanyl-D-glutamyl-L-lysyl-D-alanyl-D-alanine in the cytosol. UDP-N-acetylmuramoyl-L-alanyl-D-glutamyl-L-lysine:alanyl-D-alanine (EC 6.3.2.10), no gene assigned.
- ATP + Ala-Ala + UDP-N-acetylmuramoyl-L-alanyl-gamma-D-glutamyl-L-lysine → ADP + Phosphate + H+ + UDPMurAc(oyl-L-Ala-D-gamma-Glu-L-Lys-D-Ala-D-Ala) in the cytosol. UDP-N-acetylmuramoyl-L-alanyl-D-glutamyl-L-lysine:alanyl-D-alanine (EC 6.3.2.10), no gene assigned.
- Undecaprenylphosphate + UDPMurAc(oyl-L-Ala-D-gamma-Glu-L-Lys-D-Ala-D-Ala) ⇌ UMP + MurAc(oyl-L-Ala-D-gamma-Glu-L-Lys-D-Ala-D-Ala)-diphospho- undecaprenol in the cytosol. UDPMurAc(oyl-L-Ala-D-gamma-Glu-L-Lys-D-Ala-D-Ala):undecaprenyl- (EC 2.7.8.13), no gene assigned.
- Undecaprenylphosphate + UDP-N-acetylmuramoyl-L-alanyl-D-glutamyl-6-carboxy-L-lysyl-D-alanyl- D-alanine ⇌ UMP + Undecaprenyl-diphospho-N-acetylmuramoyl-L-alanyl-D-glutamyl-meso-2-6-diaminopimeloyl-D-alanyl-D-alanine in the cytosol. UDPMurAc(oyl-L-Ala-D-gamma-Glu-L-Lys-D-Ala-D-Ala):undecaprenyl- (EC 2.7.8.13), no gene assigned.
- UDP-N-acetylglucosamine + Undecaprenyl-diphospho-N-acetylmuramoyl-L-alanyl-D-glutamyl-meso-2-6-diaminopimeloyl-D-alanyl-D-alanine ⇌ UDP + Undecaprenyl-diphospho-N-acetylmuramoyl--N-acetylglucosamine-L-ala-D-glu-meso-2-6-diaminopimeloyl-D-ala-D-ala in the cytosol. UDP-N-acetylglucosamine-N-acetylmuramyl-(pentapeptide)pyrophosphoryl-undecaprenol N-acetylglucosamine transferase (EC 2.4.1.227), no gene assigned.
- UDP-N-acetylglucosamine + MurAc(oyl-L-Ala-D-gamma-Glu-L-Lys-D-Ala-D-Ala)-diphospho- undecaprenol ⇌ UDP + Undecaprenyl-diphospho-N-acetylmuramoyl-(N-acetylglucosamine)-L-alanyl-gamma-D-glutamyl-L-lysyl-D-alanyl-D-alanine in the cytosol. UDP-N-acetylglucosamine-N-acetylmuramyl-(pentapeptide)pyrophosphoryl-undecaprenol N-acetylglucosamine transferase (EC 2.4.1.227), no gene assigned.
- ATP + NH3 + Undecaprenyl-diphospho-N-acetylmuramoyl-(N-acetylglucosamine)-L-alanyl-gamma-D-glutamyl-L-lysyl-D-alanyl-D-alanine → ADP + Phosphate + H+ + Undecaprenyl-diphospho-N-acetylmuramoyl-(N-acetylglucosamine)-L-alanyl-D-isoglutaminyl-L-lysyl-D-alanyl-D-alanine in the cytosol. Undecaprenyl-diphospho-N-acetylmuramoyl-(N-acetylglucosamine)- (EC 6.3.1.2), no gene assigned.
- H2O + Bactoprenyl diphosphate → Phosphate + H+ + Undecaprenylphosphate in the cytosol. Undecaprenyl-diphosphate phosphohydrolase (EC 3.6.1.27), no gene assigned.